A KEGG organism pathway
Organism: Nonomuraea fuscirosea (Prokaryotes > Bacteria > Actinomycetota > Nonomuraea)
The steps and any description are KEGG's general ones. This genome's genes are matched to them by orthology.

Reaction sequence 1:
(1) Pyruvate + Thiamin diphosphate => 2-(alpha-Hydroxyethyl)thiamine diphosphate. Pyruvate + Thiamin diphosphate <=> 2-(alpha-Hydroxyethyl)thiamine diphosphate + CO2 (R00014, EC 1.2.4.1). Catalysed by pyruvate dehydrogenase E1 component: aceE (OIE67_06765), aceE (OIE67_11390).
(2) 2-(alpha-Hydroxyethyl)thiamine diphosphate + Enzyme N6-(lipoyl)lysine <=> [Dihydrolipoyllysine-residue acetyltransferase] S-acetyldihydrolipoyllysine + Thiamin diphosphate (R03270, EC 1.2.4.1). Catalysed by pyruvate dehydrogenase E1 component: aceE.
(3) [Dihydrolipoyllysine-residue acetyltransferase] S-acetyldihydrolipoyllysine <=> Acetyl-CoA + Enzyme N6-(dihydrolipoyl)lysine. Acetyl-CoA + Enzyme N6-(dihydrolipoyl)lysine <=> CoA + [Dihydrolipoyllysine-residue acetyltransferase] S-acetyldihydrolipoyllysine (R02569, EC 2.3.1.12). Catalysed by pyruvate dehydrogenase E2 component (dihydrolipoyllysine-residue acetyltransferase): sucB (OIE67_29155).
  Alternative to steps 1-3: Pyruvate => Acetyl-CoA. Pyruvate + CoA + NAD+ <=> Acetyl-CoA + CO2 + NADH + H+ (R00209, EC 1.2.1.104). Catalysed by pyruvate dehydrogenase E1 component: aceE; dihydrolipoyl dehydrogenase: lpdA (OIE67_29150), lpdA (OIE67_51300); pyruvate dehydrogenase E2 component (dihydrolipoyllysine-residue acetyltransferase): sucB. Alternatively: 2 Reduced ferredoxin + Acetyl-CoA + CO2 + 2 H+ <=> 2 Oxidized ferredoxin + Pyruvate + CoA (R01196, EC 1.2.7.11). Catalysed by 2-oxoglutarate/2-oxoacid ferredoxin oxidoreductase subunit alpha: OIE67_44730; 2-oxoglutarate/2-oxoacid ferredoxin oxidoreductase subunit beta: OIE67_44735.
(4) Enzyme N6-(dihydrolipoyl)lysine <=> Enzyme N6-(lipoyl)lysine. Enzyme N6-(dihydrolipoyl)lysine + NAD+ <=> Enzyme N6-(lipoyl)lysine + NADH + H+ (R07618, EC 1.8.1.4). Catalysed by dihydrolipoyl dehydrogenase: lpdA.

Reaction sequence 2:
(1) Acetyl-CoA <=> Acetyl phosphate. Acetyl-CoA + Orthophosphate <=> CoA + Acetyl phosphate (R00230, EC 2.3.1.8). Catalysed by phosphate acetyltransferase: pta (OIE67_14570).
(2) Acetyl phosphate <=> Acetate. ATP + Acetate <=> ADP + Acetyl phosphate (R00315, EC 2.7.2.1). Catalysed by acetate kinase: OIE67_14580, OIE67_24765, OIE67_25270.

Reaction sequence 3:
(1) Phosphoenolpyruvate + CO2 => Oxaloacetate. Orthophosphate + Oxaloacetate <=> H2O + Phosphoenolpyruvate + CO2 (R00345, EC 4.1.1.31). Catalysed by phosphoenolpyruvate carboxylase: OIE67_40710.
(2) Oxaloacetate <=> (S)-Malate. (S)-Malate + NAD+ <=> Oxaloacetate + NADH + H+ (R00342, EC 1.1.1.37). Catalysed by malate dehydrogenase: OIE67_41435.

Further reactions:
  Pyruvate <=> Phosphoenolpyruvate. ATP + Pyruvate + Orthophosphate <=> AMP + Phosphoenolpyruvate + Diphosphate (R00206, EC 2.7.9.1). Catalysed by pyruvate, orthophosphate dikinase: ppdK (OIE67_34360).
  Pyruvate <=> Phosphoenolpyruvate. ATP + Pyruvate + H2O <=> AMP + Phosphoenolpyruvate + Orthophosphate (R00199, EC 2.7.9.2). Catalysed by pyruvate, water dikinase: OIE67_20105.
  Phosphoenolpyruvate => Pyruvate. ATP + Pyruvate <=> ADP + Phosphoenolpyruvate (R00200, EC 2.7.1.40). Catalysed by pyruvate kinase: pyk (OIE67_27820).
  Pyruvate => Acetyl phosphate. Pyruvate + Orthophosphate + Oxygen <=> Acetyl phosphate + Hydrogen peroxide + CO2 (R00207, EC 1.2.3.3). Catalysed by pyruvate oxidase: OIE67_09545.
  Acetyl phosphate => Acetate. Acetyl phosphate + H2O <=> Acetate + Orthophosphate (R00317, EC 3.6.1.7). Catalysed by acylphosphatase: OIE67_01425.
  Acetate <=> Acetyl adenylate. ATP + Acetate <=> Diphosphate + Acetyl adenylate (R00316, EC 6.2.1.1). Catalysed by acetyl-CoA synthetase: OIE67_31455, OIE67_36550, acs (OIE67_49430).
  Acetyl adenylate <=> Acetyl-CoA. Acetyl adenylate + CoA <=> AMP + Acetyl-CoA (R00236, EC 6.2.1.1). Catalysed by acetyl-CoA synthetase: OIE67_31455, OIE67_36550, acs.
  Acetyl-CoA => Acetoacetyl-CoA. 2 Acetyl-CoA <=> CoA + Acetoacetyl-CoA (R00238, EC 2.3.1.9). Catalysed by acetyl-CoA C-acetyltransferase: OIE67_00290, OIE67_19760, OIE67_37740, OIE67_39830, OIE67_54125.
  Acetyl-CoA => (S)-Malate. (S)-Malate + CoA <=> Acetyl-CoA + H2O + Glyoxylate (R00472, EC 2.3.3.9). Catalysed by malate synthase: aceB (OIE67_35070).
  (S)-Malate <=> Pyruvate. (S)-Malate + NAD+ <=> Pyruvate + CO2 + NADH + H+ (R00214, EC 1.1.1.38). Catalysed by malate dehydrogenase (oxaloacetate-decarboxylating): OIE67_00250, OIE67_37700.
  Pyruvate => Acetate. Pyruvate + Ubiquinone + H2O <=> Acetate + Ubiquinol + CO2 (R03145, EC 1.2.5.1). Catalysed by pyruvate dehydrogenase (quinone): OIE67_09545.
  Acetyl-CoA => Malonyl-CoA. ATP + Acetyl-CoA + HCO3- <=> ADP + Orthophosphate + Malonyl-CoA (R00742, EC 6.4.1.2). Catalysed by acetyl-CoA carboxylase, biotin carboxylase subunit: OIE67_00140; acetyl-CoA carboxylase biotin carboxyl carrier protein: OIE67_00145; acetyl-CoA/propionyl-CoA/long-chain acyl-CoA carboxylase, biotin carboxylase, biotin carboxyl carrier protein: OIE67_40955; acetyl-CoA/propionyl-CoA carboxylase carboxyl transferase subunit: OIE67_06700, OIE67_22425.
  Acetyl-CoA => alpha-Isopropylmalate. alpha-Isopropylmalate + CoA <=> Acetyl-CoA + 3-Methyl-2-oxobutanoic acid + H2O (R01213, EC 2.3.3.13). Catalysed by 2-isopropylmalate synthase: cimA (OIE67_01180), leuA (OIE67_11000), leuA (OIE67_34720).
  (R)-Lactate => Pyruvate. (R)-Lactate + Acceptor <=> Pyruvate + Reduced acceptor (R00297, EC 1.1.99.6). Catalysed by D-lactate dehydrogenase: OIE67_31980.
  Phosphoenolpyruvate => Pyruvate. Nucleoside triphosphate + Pyruvate <=> NDP + Phosphoenolpyruvate (R02320, EC 2.7.1.40). Catalysed by pyruvate kinase: pyk.
  Oxaloacetate <=> Phosphoenolpyruvate. GTP + Oxaloacetate <=> GDP + Phosphoenolpyruvate + CO2 (R00431, EC 4.1.1.32). Catalysed by phosphoenolpyruvate carboxykinase (GTP): OIE67_54310.
  Oxaloacetate <=> Phosphoenolpyruvate. ITP + Oxaloacetate <=> IDP + Phosphoenolpyruvate + CO2 (R00726, EC 4.1.1.32). Catalysed by phosphoenolpyruvate carboxykinase (GTP): OIE67_54310.
  (S)-Malate <=> Fumarate. (S)-Malate <=> Fumarate + H2O (R01082, EC 4.2.1.2). Catalysed by fumarate hydratase, class I: OIE67_54475; fumarate hydratase, class II: OIE67_54410.
  Fumarate => Succinate. Quinone + Succinate <=> Hydroquinone + Fumarate (R02164, EC 1.3.5.1). Catalysed by succinate dehydrogenase flavoprotein subunit: frdA (OIE67_09155); succinate dehydrogenase iron-sulfur subunit: sdhB (OIE67_09160); succinate dehydrogenase subunit C: OIE67_09165; succinate dehydrogenase subunit D: OIE67_09170.
  (S)-Lactate => Pyruvate. (S)-Lactate + 2 Ferricytochrome c <=> Pyruvate + 2 Ferrocytochrome c + 2 H+ (R00196, EC 1.1.2.3). Catalysed by L-lactate dehydrogenase (cytochrome): OIE67_11530.
  Ethanol <=> Acetaldehyde. Ethanol + NADP+ <=> Acetaldehyde + NADPH + H+ (R00746, EC 1.1.1.2). Catalysed by alcohol dehydrogenase (NADP+): OIE67_46795.
  Acetaldehyde <=> Acetyl-CoA. Acetaldehyde + CoA + NAD+ <=> Acetyl-CoA + NADH + H+ (R00228, EC 1.2.1.10). Catalysed by acetaldehyde dehydrogenase: OIE67_46785.
  Acetaldehyde <=> Acetate. Acetaldehyde + NAD+ + H2O <=> Acetate + NADH + H+ (R00710, EC 1.2.1.3). Catalysed by aldehyde dehydrogenase (NAD+): OIE67_01535, OIE67_04545, OIE67_05400, OIE67_17745, OIE67_20795, OIE67_43795, OIE67_51195.
  Ethanol <=> Acetaldehyde. Ethanol + NAD+ <=> Acetaldehyde + NADH + H+ (R00754, EC 1.1.1.1). Catalysed by alcohol dehydrogenase: OIE67_04090, OIE67_17450; S-(hydroxymethyl)glutathione dehydrogenase / alcohol dehydrogenase: OIE67_00405, OIE67_17740, OIE67_31635, OIE67_36365; alcohol dehydrogenase, propanol-preferring: OIE67_16350, OIE67_16430, OIE67_26515.
  (R)-S-Lactoylglutathione => (R)-Lactate. (R)-S-Lactoylglutathione + H2O <=> Glutathione + (R)-Lactate (R01736, EC 3.1.2.6). Catalysed by hydroxyacylglutathione hydrolase: OIE67_11750.
  (R)-S-Lactoylglutathione <=> Methylglyoxal. (R)-S-Lactoylglutathione <=> Glutathione + Methylglyoxal (R02530, EC 4.4.1.5). Catalysed by lactoylglutathione lyase: OIE67_22650.

Compounds on the reference map, across all species:
Pyruvate; Acetyl-CoA; Acetate; Oxaloacetate; Succinate; Formate; Thiamin diphosphate; Phosphoenolpyruvate; Malonyl-CoA; Acetaldehyde; Fumarate; (S)-Malate; (S)-Lactate; Acetyl phosphate; (R)-Lactate; Acetoacetyl-CoA; (S)-Lactaldehyde; Ethanol; Methylglyoxal; (R)-Lactaldehyde; (R)-2-Hydroxybutane-1,2,4-tricarboxylate; (R)-2-Ethylmalate; alpha-Isopropylmalate; Acetylenedicarboxylate; (R)-S-Lactoylglutathione; 2-Hydroxyethylenedicarboxylate; 2-(alpha-Hydroxyethyl)thiamine diphosphate; Acetyl adenylate; 2-Propylmalate; Enzyme N6-(lipoyl)lysine; Enzyme N6-(dihydrolipoyl)lysine; [Dihydrolipoyllysine-residue acetyltransferase] S-acetyldihydrolipoyllysine

The pathway described above: Pyruvate metabolism - Nonomuraea fuscirosea
KEGG pathway nfs00620
Class: Metabolism > Carbohydrate metabolism

Modules complete in this genome:
  Phosphate acetyltransferase-acetate kinase pathway, acetyl-CoA => acetate (M00579)
  CAM (Crassulacean acid metabolism), dark (M00168)
  Pyruvate oxidation, pyruvate => acetyl-CoA (M00307)

Related pathways:
  Glycolysis / Gluconeogenesis; Citrate cycle (TCA cycle); Fatty acid biosynthesis; Alanine, aspartate and glutamate metabolism; Glycine, serine and threonine metabolism; Valine, leucine and isoleucine biosynthesis; Lysine biosynthesis; Glyoxylate and dicarboxylate metabolism; Propanoate metabolism; Butanoate metabolism; Nicotinate and nicotinamide metabolism; Biosynthesis of enediyne antibiotics
